Propanoate metabolism - Lacunisphaera limnophila
KEGG pathway obg00640
Organism: Lacunisphaera limnophila (Prokaryotes > Bacteria > Verrucomicrobiota > Lacunisphaera)
Genes are placed on KEGG's reference pathway by orthology. The organism may not use every step.
Class: Metabolism > Carbohydrate metabolism

Propanoyl-CoA metabolism, propanoyl-CoA => succinyl-CoA (module M00741, partly present):
1. Propanoyl-CoA => (S)-Methylmalonyl-CoA. Reaction R01859. No gene is listed for this step.
2. (S)-Methylmalonyl-CoA <=> (R)-Methylmalonyl-CoA. (R)-Methylmalonyl-CoA <=> (S)-Methylmalonyl-CoA (R02765, EC 5.1.99.1). Catalysed by methylmalonyl-CoA/ethylmalonyl-CoA epimerase: Verru16b_01935.
3. (R)-Methylmalonyl-CoA <=> Succinyl-CoA (R00833, EC 5.4.99.2). Catalysed by methylmalonyl-CoA mutase: scpA_1 (Verru16b_01932), mutB (Verru16b_01933).

Further reactions:
  Propanoyl-CoA <=> Propionyladenylate. Propionyladenylate + CoA <=> AMP + Propanoyl-CoA (R00926, EC 6.2.1.1). Catalysed by acetyl-CoA synthetase: acsA (Verru16b_03146).
  Propionyladenylate <=> Propanoate. ATP + Propanoate <=> Diphosphate + Propionyladenylate (R01354, EC 6.2.1.1). Catalysed by acetyl-CoA synthetase: acsA.
  Thiamin diphosphate + 2-Oxobutanoate => 2-(alpha-Hydroxypropyl)thiamine diphosphate. 2-Oxobutanoate + Thiamin diphosphate <=> 2-(alpha-Hydroxypropyl)thiamine diphosphate + CO2 (R10996, EC 1.2.4.4). Catalysed by 2-oxoisovalerate dehydrogenase E1 component: bfmBAB (Verru16b_01586).
  2-(alpha-Hydroxypropyl)thiamine diphosphate + Enzyme N6-(lipoyl)lysine <=> Enzyme N6-(S-propyldihydrolipoyl)lysine + Thiamin diphosphate (R10997, EC 1.2.4.4). Catalysed by 2-oxoisovalerate dehydrogenase E1 component: bfmBAB.
  Enzyme N6-(dihydrolipoyl)lysine => Enzyme N6-(lipoyl)lysine. Enzyme N6-(dihydrolipoyl)lysine + NAD+ <=> Enzyme N6-(lipoyl)lysine + NADH + H+ (R07618, EC 1.8.1.4). Catalysed by dihydrolipoyl dehydrogenase: lpd_1 (Verru16b_02250), lpd_2 (Verru16b_02356).
  Acetyl-CoA => Malonyl-CoA. ATP + Acetyl-CoA + HCO3- <=> ADP + Orthophosphate + Malonyl-CoA (R00742, EC 6.4.1.2). Catalysed by acetyl-CoA carboxylase carboxyl transferase subunit alpha: accA (Verru16b_00118); acetyl-CoA carboxylase carboxyl transferase subunit beta: accD (Verru16b_02611); acetyl-CoA carboxylase biotin carboxyl carrier protein: accB (Verru16b_02135).
  Succinate <=> Succinyl-CoA. ATP + Succinate + CoA <=> ADP + Orthophosphate + Succinyl-CoA (R00405, EC 6.2.1.5). Catalysed by succinyl-CoA synthetase alpha subunit: sucD (Verru16b_02324); succinyl-CoA synthetase beta subunit: sucC (Verru16b_02325).
  Glycerone phosphate => Methylglyoxal. Glycerone phosphate <=> Methylglyoxal + Orthophosphate (R01016, EC 4.2.3.3). Catalysed by methylglyoxal synthase: mgsA (Verru16b_01209).

Compounds on the reference map, across all species:
Acetyl-CoA; Succinate; Thiamin diphosphate; Malonyl-CoA; Succinyl-CoA; beta-Alanine; Propanoyl-CoA; 2-Oxobutanoate; Glycerone phosphate; Propanoate; (S)-Lactate; 3-Oxopropanoate; (S)-Lactaldehyde; Propanal; Acrylic acid; Methylglyoxal; Propane-1,2-diol; (S)-Methylmalonyl-CoA; Propynoate; Lactoyl-CoA; Propenoyl-CoA; 3-Hydroxypropanoate; (R)-Methylmalonyl-CoA; Methylmalonate; 2-Methylcitrate; beta-Alanyl-CoA; Propanoyl phosphate; (Z)-But-2-ene-1,2,3-tricarboxylate; (2S,3R)-3-Hydroxybutane-1,2,3-tricarboxylate; Hydroxyacetone; 3-Hydroxypropionyl-CoA; Propane-1-ol; Propionyladenylate; 2-Hydroxybutanoic acid; 3-Oxopropionyl-CoA; (S)-Methylmalonate semialdehyde; Enzyme N6-(lipoyl)lysine; Enzyme N6-(dihydrolipoyl)lysine; 2-(alpha-Hydroxypropyl)thiamine diphosphate; Enzyme N6-(S-propyldihydrolipoyl)lysine; 2-Methyl-trans-aconitate

Related pathways:
  Glycolysis / Gluconeogenesis; Citrate cycle (TCA cycle); Glycine, serine and threonine metabolism; Cysteine and methionine metabolism; Valine, leucine and isoleucine degradation; beta-Alanine metabolism; Pyruvate metabolism; C5-Branched dibasic acid metabolism; Pantothenate and CoA biosynthesis
